One subsystem of 357240.5 (emmamglass/ProbioticsAndWomensHealth), a genome-scale metabolic model of Franconibacter helveticus: 3 reactions and 1 gene.
The model file names no subsystems; reactions are grouped by the subsystem or pathway that their identifiers have in BiGG, VMH, KEGG or MetaCyc, so a group may be only a fragment of its pathway.

1. (-)-Limonene,NADPH:oxygen oxidoreductase (6-hydroxylating), EC 1.14.13.48
   Limonene + NADPH + O2 + H+ -> (-)-trans-Carveol + H2O + NADP  (cytosol)
   Genes: ag:AAC25032

2. Carveol Dehydrogenase, EC 1.1.1.243
   NADP + (-)-trans-Carveol <-> Carvol + NADPH + H+  (cytosol)
   Genes: ag:AAC25032

3. (-)-Limonene,NADPH:oxygen oxidoreductase (7-hydroxylating), EC 1.14.13.49
   NADPH + O2 + H+ + Limonene -> Perillyl alcohol + H2O + NADP  (cytosol)
   Genes: ag:AAC25032

Subsystem: Monoterpenoid biosynthesis